Path2Models BMID000000141934: Amino sugar and nucleotide sugar metabolism
Organism: Candida tropicalis (strain ATCC MYA-3404 / T1)
29 reactions and 33 genes.
The model assigns no subsystems; reactions are grouped by the KEGG pathway of their KEGG reaction, so a group may be only a fragment of its pathway. Arrows are two-way because the pipeline did not curate directions.

- UDP-D-glucose(2-) <=> UDP-alpha-D-galactose in the intracellular. UDP-glucose 4-epimerase (EC 5.1.3.2), encoded by GAL10 [CTRG_04618]. KEGG R00291.
- alpha-D-galactose 1-phosphate(2-) + UDP-D-glucose(2-) <=> alpha-D-glucose 1-phosphate(2-) + UDP-alpha-D-galactose in the intracellular. UDP-glucose:alpha-D-galactose-1-phosphate uridylyltransferase (EC 2.7.7.12), encoded by GAL7 [CTRG_04621]. KEGG R00955.
- alpha-D-glucose 6-phosphate(2-) <=> alpha-D-glucose 1-phosphate(2-) in the intracellular. alpha-D-Glucose 1-phosphate 1,6-phosphomutase (EC 5.4.2.10, 5.4.2.2, 5.4.2.5, 5.4.2.6, 5.4.2.8), encoded by PGM2 [CTRG_00819] or CTRG_05613. KEGG R00959.
- H(+) + diphosphate(3-) + UDP-D-glucose(2-) <=> H(+) + UTP (3-) + alpha-D-glucose 1-phosphate(2-) in the intracellular. UTP:alpha-D-glucose-1-phosphate uridylyltransferase (EC 2.7.7.9), encoded by UGP1 [CTRG_00517]. KEGG R00289.
- H(+) + diphosphate(3-) + UDP-N-acetyl-alpha-D-glucosamine(2-) <=> H(+) + UTP (3-) + N-acetyl-alpha-D-glucosamine 1-phosphate(2-) in the intracellular. UTP:N-acetyl-alpha-D-glucosamine-1-phosphate uridylyltransferase (EC 2.7.7.23), encoded by UAP1 [CTRG_06013]. KEGG R00416.
- N-acetyl-D-glucosamine 6-phosphate <=> N-acetyl-alpha-D-glucosamine 1-phosphate(2-) in the intracellular. N-Acetyl-D-glucosamine 1-phosphate 1,6-phosphomutase (EC 5.4.2.3), encoded by AGM1 [CTRG_03651]. KEGG R08193.
- H(+) + diphosphate(3-) + UDP-alpha-D-galactose <=> H(+) + UTP (3-) + alpha-D-galactose 1-phosphate(2-) in the intracellular. UTP:alpha-D-galactose-1-phosphate uridylyltransferase (EC 2.7.7.10), encoded by GAL7 [CTRG_04621]. KEGG R00502.
- H(+) + alpha-D-galactose 1-phosphate(2-) + ADP <=> ATP + D-galactopyranose in the intracellular. ATP:D-galactose 1-phosphotransferase (EC 2.7.1.6), encoded by GAL1 [CTRG_04617]. KEGG R01092.
- H2O + N-acetyl-D-glucosamine 6-phosphate <=> acetate + 2-ammonio-2-deoxy-D-glucopyranose 6-phosphate(1-) in the intracellular. N-Acetyl-D-glucosamine-6-phosphate amidohydrolase (EC 3.5.1.25), encoded by DAC1 [CTRG_03728] or GNA1 [CTRG_01436]. KEGG R02059.
- H2O + chitin <=> acetate + chitosan in the intracellular. Chitin amidohydrolase (EC 3.5.1.41), encoded by CDA2 [CTRG_01049]. KEGG R02333.
- L-glutamine zwitterion + beta-D-fructofuranose 6-phosphate(2-) <=> 2-ammonio-2-deoxy-D-glucopyranose 6-phosphate(1-) + L-glutamate in the intracellular. L-glutamine:D-fructose-6-phosphate isomerase (deaminating) (EC 2.6.1.16), encoded by GFA1 [CTRG_02407] or NAG1 [CTRG_03727]. KEGG R00768.
- H2O + 2-ammonio-2-deoxy-D-glucopyranose 6-phosphate(1-) <=> NH4(+) + beta-D-fructofuranose 6-phosphate(2-) in the intracellular. D-glucosamine-6-phosphate aminohydrolase (ketol isomerizing) (EC 3.5.99.6), encoded by NAG1 [CTRG_03727] or GFA1 [CTRG_02407]. KEGG R00765.
- beta-D-fructofuranose 6-phosphate(2-) <=> alpha-D-glucose 6-phosphate(2-) in the intracellular. alpha-D-Glucose 6-phosphate ketol-isomerase (EC 5.3.1.9), encoded by PGI1 [CTRG_00601]. KEGG R02740.
- H(+) + alpha-D-glucose 6-phosphate(2-) + ADP <=> ATP + alpha-D-glucose in the intracellular. ATP:alpha-D-glucose 6-phosphotransferase (EC 2.7.1.1, 2.7.1.2), encoded by HXK2 [CTRG_00414] or GLK1 [CTRG_03132] or HXK1 [CTRG_03726]. KEGG R01786.
- an oligophosphate + alpha-D-glucose <=> an oligophosphate + alpha-D-glucose 6-phosphate(2-) in the intracellular. Polyphosphate:D-glucose 6-phosphotransferase (EC 2.7.1.63), encoded by HXK2 [CTRG_00414] or GLK1 [CTRG_03132] or HXK1 [CTRG_03726]. KEGG R02189.
- H(+) + ADP + beta-D-fructofuranose 6-phosphate(2-) <=> beta-D-fructofuranose + ATP in the intracellular. ATP:D-fructose 6-phosphotransferase (EC 2.7.1.1, 2.7.1.4), encoded by HXK2 [CTRG_00414] or GLK1 [CTRG_03132] or HXK1 [CTRG_03726]. KEGG R00760, R00867.
- beta-D-fructofuranose 6-phosphate(2-) <=> D-mannopyranose 6-phosphate(2-) in the intracellular. D-mannose-6-phosphate aldose-ketose-isomerase (EC 5.3.1.8), encoded by PMI1 [CTRG_01997]. KEGG R00772, R01819.
- H(+) + D-mannopyranose 6-phosphate(2-) + ADP <=> D-mannopyranose + ATP in the intracellular. ATP:D-mannose 6-phosphotransferase (EC 2.7.1.1, 2.7.1.7), encoded by HXK2 [CTRG_00414] or GLK1 [CTRG_03132] or HXK1 [CTRG_03726]. KEGG R01326.
- 2 H(+) + D-mannopyranose 6-phosphate(2-) + Protein histidine <=> D-mannopyranose + Protein N(pi)-phospho-L-histidine in the intracellular. Protein-N(pai)-phosphohistidine:sugar N(pai)-phosphotransferase (EC 2.7.1.69), encoded by HXK2 [CTRG_00414] or GLK1 [CTRG_03132] or HXK1 [CTRG_03726]. KEGG R02630.
- alpha-D-mannose 1-phosphate(2-) <=> D-mannopyranose 6-phosphate(2-) in the intracellular. D-mannose 6-phosphate 1,6-phosphomutase (EC 5.4.2.8), encoded by PMM1 [CTRG_04654]. KEGG R01818.
- H(+) + CoA + N-acetyl-D-glucosamine 6-phosphate <=> acetyl-CoA(4-) + 2-ammonio-2-deoxy-D-glucopyranose 6-phosphate(1-) in the intracellular. acetyl-CoA:D-glucosamine-6-phosphate N-acetyltransferase (EC 2.3.1.4), encoded by GNA1 [CTRG_01436] or DAC1 [CTRG_03728]. KEGG R02058.
- H(+) + 2-ammonio-2-deoxy-D-glucopyranose 6-phosphate(1-) + ADP <=> ATP + 2-ammonio-2-deoxy-D-glucopyranose in the intracellular. ATP:D-glucosamine 6-phosphotransferase (EC 2.7.1.1, 2.7.1.59, 2.7.1.8), encoded by HXK2 [CTRG_00414] or GLK1 [CTRG_03132] or HXK1 [CTRG_03726]. KEGG R01961.
- 2 ferrocytochrome b5 + NAD(+) <=> NADH(2-) + 2 ferricytochrome b5 in the intracellular. NADH:ferricytochrome-b5 oxidoreductase (EC 1.6.2.2), encoded by MCR1 [CTRG_02901] or CBR1 [CTRG_03865] or CTRG_05942. KEGG R00100.
- N,N'-diacetylchitobiose + H2O <=> 2 N-acetyl-D-glucosamine in the intracellular. chitobiose N-acetylglucosaminohydrolase (EC 3.2.1.52), encoded by NGS1 [CTRG_01063] or HEX1 [CTRG_05531]. KEGG R00022, R06141.
- H2O + chitin <=> N-acetyl-D-glucosamine + chitin in the intracellular. D-Mannitol:NAD+ 2-oxidoreductase (EC 3.2.1.14), encoded by CHT1 [CTRG_01065] or CHT4 [CTRG_01427] or CHT2 [CTRG_05456] or CHT3 [CTRG_05827]. KEGG R01206, R06081.
- H2O + chitin <=> N-acetyl-D-glucosaminide + chitin in the intracellular. [1,4-(N-Acetyl-beta-D-glucosaminyl)]n glycanohydrolase (EC 3.2.1.14), encoded by CHT1 [CTRG_01065] or CHT4 [CTRG_01427] or CHT2 [CTRG_05456] or CHT3 [CTRG_05827]. KEGG R02334, R06082.
- UDP + chitin <=> UDP-N-acetyl-alpha-D-glucosamine(2-) + chitin in the intracellular. UDP-N-acetyl-D-glucosamine:chitin 4-beta-N-acetylglucosaminyl-transferase (EC 2.4.1.16), encoded by CHS3 [CTRG_03585] or CHS1 [CTRG_05100] or CHS8 [CTRG_05721] or CHS2 [CTRG_05949]. KEGG R02335, R06028.
- H(+) + GTP + alpha-D-mannose 1-phosphate(2-) <=> diphosphate(3-) + GDP-alpha-D-mannose in the intracellular. GTP:alpha-D-mannose-1-phosphate guanylyltransferase (EC 2.7.7.13), encoded by PSA2 [CTRG_03594]. KEGG R00885.
- H(+) + GDP-alpha-D-mannose + phosphate <=> H(+) + GDP(2-) + alpha-D-mannose 1-phosphate(2-) in the intracellular. GDP:D-mannose-1-phosphate guanylyltransferase (EC 2.7.7.22), encoded by PSA2 [CTRG_03594]. KEGG R00883.